Nucleotide Salvage Pathway in Streptomyces atroolivaceus NRRL ISP 5137
Subsystem of EMBL GEMs Streptomyces atroolivaceus NRRL ISP 5137, a genome-scale metabolic model of Streptomyces atroolivaceus NRRL ISP 5137. It holds 106 reactions and 64 genes.
The model file names no subsystems; reactions are grouped by the subsystem or pathway that their identifiers have in BiGG, VMH, KEGG or MetaCyc, so a group may be only a fragment of its pathway.

- 2',3'-Cyclic UMP + H2O → 3'-UMP + H+ in the periplasm. 2',3'-cyclic-nucleotide phosphodiesterase (UMP) (periplasm) (EC 3.1.4.16), encoded by ACWM3M_RS26205 [WP_033303192_1].
- 3'-UMP + H2O → Phosphate + Uridine in the periplasm. 3'-nucleotidase (UMP) (periplasm) (EC 3.1.3.6), encoded by ACWM3M_RS26205 [WP_033303192_1].
- 2',3'-Cyclic CMP + H2O → 3'-cmp + H+ in the periplasm. 2',3'-cyclic-nucleotide phosphodiesterase (CMP) (periplasm) (EC 3.1.4.16), encoded by ACWM3M_RS26205 [WP_033303192_1].
- 3'-cmp + H2O → Cytidine + Phosphate in the periplasm. 3'-nucleotidase (CMP) (periplasm) (EC 3.1.3.6), encoded by ACWM3M_RS26205 [WP_033303192_1].
- 2',3'-Cyclic AMP + H2O → 3'-AMP + H+ in the periplasm. 2',3'-cyclic-nucleotide phosphodiesterase (AMP) (periplasm) (EC 3.1.4.16), encoded by ACWM3M_RS26205 [WP_033303192_1].
- 3'-AMP + H2O → Adenosine + Phosphate in the periplasm. 3'-nucleotidase (AMP) (periplasm) (EC 3.1.3.6), encoded by ACWM3M_RS26205 [WP_033303192_1].
- 2',3'-Cyclic GMP + H2O → 3'-GMP + H+ in the periplasm. 2',3'-cyclic-nucleotide phosphodiesterase (GMP) (periplasm) (EC 3.1.4.16), encoded by ACWM3M_RS26205 [WP_033303192_1].
- 3'-GMP + H2O → Guanosine + Phosphate in the periplasm. 3'-nucleotidase (GMP) (periplasm) (EC 3.1.3.6), encoded by ACWM3M_RS26205 [WP_033303192_1].
- AMP + ATP ⇌ 2 ADP in the cytosol. Adenylate kinase (EC 2.7.4.3), encoded by ACWM3M_RS13775 [WP_033297609_1] or ACWM3M_RS01380 [WP_051710123_1].
- AMP + GTP ⇌ ADP + GDP in the cytosol. Adentylate kinase (GTP) (EC 2.7.4.4), encoded by ACWM3M_RS13775 [WP_033297609_1] or ACWM3M_RS01380 [WP_051710123_1].
- ATP → CAMP + Diphosphate in the cytosol. Adenylate cyclase (EC 4.6.1.1), encoded by ACWM3M_RS12830 [WP_033297858_1] or ACWM3M_RS06740 [WP_033300171_1].
- CAMP + H2O → AMP + H+ in the cytosol. 3',5'-cyclic-nucleotide phosphodiesterase (EC 3.1.4.53), encoded by ACWM3M_RS32820 [WP_078598364_1].
- ADPribose + H2O → AMP + 2 H+ + Alpha-D-Ribose 5-phosphate in the cytosol. ADPribose diphosphatase (EC 3.6.1.13), encoded by ACWM3M_RS12195 [WP_033298027_1] or ACWM3M_RS24460 [WP_033299737_1] or ACWM3M_RS28615 [WP_033304467_1] or ACWM3M_RS31740 [WP_033305357_1] or ACWM3M_RS27575 [WP_033305445_1] or ACWM3M_RS27525 [WP_033305454_1].
- ATP + H+ + H2O → ITP + Ammonium in the cytosol. ATP amine hydrolysis (spontaneous) (EC 3.5.4.18), spontaneous (no gene).
- AMP + ITP ⇌ ADP + IDP in the cytosol. Adentylate kinase (ITP), encoded by ACWM3M_RS13775 [WP_033297609_1] or ACWM3M_RS01380 [WP_051710123_1].
- H2O + ITP → H+ + IDP + Phosphate in the cytosol. Nucleoside-triphosphatase (ITP) (EC 3.6.1.5), encoded by rsgA [WP_033298172_1] or rsgA [WP_033300255_1].
- H2O + ITP → H+ + IMP + Diphosphate in the cytosol. Nucleoside triphosphate pyrophosphorylase (itp) (EC 3.6.1.8), encoded by rdgB [WP_033298973_1] or ACWM3M_RS20480 [WP_033305124_1].
- Cytosine + H+ + H2O → Ammonium + Uracil in the cytosol. Cytosine deaminase (EC 3.5.4.1), encoded by tadA [WP_033296890_1] or ACWM3M_RS06935 [WP_033300123_1] or ACWM3M_RS14085 [WP_051709131_1].
- 5-Phospho-alpha-D-ribose 1-diphosphate + Uracil → Diphosphate + UMP in the cytosol. Uracil phosphoribosyltransferase (EC 2.4.2.9), encoded by upp [WP_033296892_1] or pyrR [WP_033304324_1].
- H2O + UMP → Phosphate + Uridine in the cytosol. 5'-nucleotidase (UMP) (EC 3.1.3.5), encoded by ACWM3M_RS26205 [WP_033303192_1] or ACWM3M_RS09845 [WP_033303992_1] or ACWM3M_RS31640 [WP_033305410_1].
- ATP + Uridine → ADP + H+ + UMP in the cytosol. Uridine kinase  ATPUridine (EC 2.7.1.48), encoded by ACWM3M_RS06775 [WP_033300163_1].
- ATP + UMP ⇌ ADP + UDP in the cytosol. UMP kinase (EC 2.7.4.4), encoded by pyrH [WP_033304079_1] or cmk [WP_033305438_1].
- GTP + Uridine → GDP + H+ + UMP in the cytosol. Uridine kinase (GTP:Uridine) (EC 2.7.1.48), encoded by ACWM3M_RS06775 [WP_033300163_1].
- ATP + CMP ⇌ ADP + CDP in the cytosol. Cytidylate kinase (CMP) (EC 2.7.4.25), encoded by cmk [WP_033305438_1].
- ATP + CDP ⇌ ADP + CTP in the cytosol. Nucleoside-diphosphate kinase (ATP:CDP) (EC 2.7.4.6), encoded by ndk [WP_033299402_1].
- CTP + H2O → CDP + H+ + Phosphate in the cytosol. Nucleoside-triphosphatase (CTP) (EC 3.6.1.5), encoded by rsgA [WP_033298172_1] or rsgA [WP_033300255_1].
- CDP + Reduced thioredoxin → DCDP + H2O + Oxidized thioredoxin in the cytosol. Ribonucleoside-diphosphate reductase (CDP) (EC 1.17.4.1), encoded by trxA [WP_033296772_1] or trxA [WP_033302855_1] or ACWM3M_RS08745 [WP_033305248_1] or (ACWM3M_RS11565 [WP_033298190_1] and ACWM3M_RS11560 [WP_033298191_1]).
- ATP + DCMP ⇌ ADP + DCDP in the cytosol. Cytidylate kinase (dCMP) (EC 2.7.4.25), encoded by cmk [WP_033305438_1].
- ATP + DCDP ⇌ ADP + DCTP in the cytosol. Nucleoside-diphosphate kinase (ATP:dCDP) (EC 2.7.4.6), encoded by ndk [WP_033299402_1].
- DCTP + H+ + H2O → DUTP + Ammonium in the cytosol. DCTP deaminase (EC 3.5.4.13), encoded by dcd [WP_033296629_1].
- DUTP + H2O → DUMP + H+ + Diphosphate in the cytosol. DUTP diphosphatase (EC 3.6.1.23), encoded by dut [WP_014153608_1] or ACWM3M_RS20480 [WP_033305124_1].
- DUMP + H2O → Deoxyuridine + Phosphate in the cytosol. 5'-nucleotidase (dUMP) (EC 3.1.3.89), encoded by ACWM3M_RS26205 [WP_033303192_1] or ACWM3M_RS09845 [WP_033303992_1] or ACWM3M_RS31640 [WP_033305410_1].
- ATP + Deoxyuridine → ADP + DUMP + H+ in the cytosol. Deoxyuridine kinase (ATP:Deoxyuridine) (EC 2.7.1.21), encoded by ACWM3M_RS08570 [WP_033305230_1].
- ATP + DUMP ⇌ ADP + DUDP in the cytosol. Uridylate kinase (dUMP) (EC 2.7.4.9), encoded by tmk [WP_051709049_1].
- ATP + DUDP ⇌ ADP + DUTP in the cytosol. Nucleoside-diphosphate kinase (ATP:dUDP) (EC 2.7.4.6), encoded by ndk [WP_033299402_1].
- DCTP + H2O → DCMP + H+ + Diphosphate in the cytosol. Nucleoside triphosphate pyrophosphorylase (dctp) (EC 3.6.1.65), encoded by ACWM3M_RS15595 [WP_033297124_1] or ACWM3M_RS12195 [WP_033298027_1] or ACWM3M_RS20480 [WP_033305124_1].
- DCMP + H2O → Deoxycytidine + Phosphate in the cytosol. 5'-nucleotidase (dCMP) (EC 3.1.3.89), encoded by ACWM3M_RS26205 [WP_033303192_1].
- CTP + H2O → CMP + H+ + Diphosphate in the cytosol. Nucleoside triphosphate pyrophosphorylase (ctp) (EC 3.6.1.8), encoded by ACWM3M_RS15595 [WP_033297124_1] or ACWM3M_RS12195 [WP_033298027_1] or ACWM3M_RS20480 [WP_033305124_1].
- CTP + Flavodoxin (reduced) - obsolete → DCTP + H2O + Flavodoxin (oxidized) - obsolete in the cytosol. Ribonucleoside-triphosphate reductase (CTP) (flavodoxin), no gene assigned.
- 2 GTP → 2 Diphosphate + Cyclic diguanosine monophosphate in the cytosol. Diguanylate cyclase, encoded by WP_033297830.1 or ACWM3M_RS12820 [WP_033297861_1] or ACWM3M_RS10295 [WP_033298530_1] or ACWM3M_RS22000 [WP_033299078_1] or ACWM3M_RS22800 [WP_033299288_1] or ACWM3M_RS22805 [WP_033299290_1] or ACWM3M_RS24415 [WP_033299724_1] or ACWM3M_RS02170 [WP_033302486_1] or ACWM3M_RS02555 [WP_033302885_1].
- GTP + 2 H2O → GMP + 2 H+ + 2 Phosphate in the cytosol. GTP diphosphohydrolase (EC 3.6.1.5), encoded by ACWM3M_RS29100 [WP_033304350_1].
- ATP + GMP ⇌ ADP + GDP in the cytosol. Guanylate kinase (GMP:ATP) (EC 2.7.4.8), encoded by gmk [WP_051709907_1].
- GMP + H2O → Guanosine + Phosphate in the cytosol. 5'-nucleotidase (GMP) (EC 3.1.3.5), encoded by ACWM3M_RS26205 [WP_033303192_1].
- Guanosine + Phosphate ⇌ Guanine + Alpha-D-Ribose 1-phosphate in the cytosol. Purine-nucleoside phosphorylase (Guanosine) (EC 2.4.2.15), encoded by ACWM3M_RS12890 [WP_033297849_1].
- Guanine + 5-Phospho-alpha-D-ribose 1-diphosphate → GMP + Diphosphate in the cytosol. Guanine phosphoribosyltransferase (EC 2.4.2.8), encoded by ACWM3M_RS18215 [WP_033296628_1].
- Deoxyguanosine + Phosphate ⇌ 2-Deoxy-D-ribose 1-phosphate + Guanine in the cytosol. Purine-nucleoside phosphorylase (Deoxyguanosine) (EC 2.4.2.4), encoded by ACWM3M_RS12890 [WP_033297849_1].
- Deoxyadenosine + Phosphate ⇌ 2-Deoxy-D-ribose 1-phosphate + Adenine in the cytosol. Purine-nucleoside phosphorylase (Deoxyadenosine) (EC 2.4.2.1), encoded by ACWM3M_RS12890 [WP_033297849_1].
- Deoxyinosine + Phosphate ⇌ 2-Deoxy-D-ribose 1-phosphate + Hypoxanthine in the cytosol. Purine-nucleoside phosphorylase (Deoxyinosine) (EC 2.4.2.4), encoded by ACWM3M_RS12890 [WP_033297849_1].
- Phosphate + Thymidine ⇌ 2-Deoxy-D-ribose 1-phosphate + Thymine in the cytosol. Thymidine phosphorylase (EC 2.4.2.4), encoded by ACWM3M_RS13010 [WP_033297809_1].
- H2O + Hypoxanthine + Nicotinamide adenine dinucleotide → H+ + Nicotinamide adenine dinucleotide - reduced + Xanthine in the cytosol. Hypoxanthine dehydrogenase (EC 1.17.1.4), encoded by ACWM3M_RS06300 [WP_033300284_1] or ACWM3M_RS09200 [WP_033304157_1].
- Phosphate + Xanthosine ⇌ Alpha-D-Ribose 1-phosphate + Xanthine in the cytosol. Purine-nucleoside phosphorylase (Xanthosine) (EC 2.4.2.1), encoded by ACWM3M_RS12890 [WP_033297849_1].
- Adenosine + Phosphate ⇌ Adenine + Alpha-D-Ribose 1-phosphate in the cytosol. Purine-nucleoside phosphorylase (Adenosine) (EC 2.4.2.1), encoded by ACWM3M_RS12890 [WP_033297849_1].
- Adenine + 5-Phospho-alpha-D-ribose 1-diphosphate → AMP + Diphosphate in the cytosol. Adenine phosphoribosyltransferase (EC 2.4.2.8), encoded by ACWM3M_RS29095 [WP_078598313_1].
- Inosine + Phosphate ⇌ Hypoxanthine + Alpha-D-Ribose 1-phosphate in the cytosol. Purine-nucleoside phosphorylase (Inosine) (EC 2.4.2.15), encoded by ACWM3M_RS12890 [WP_033297849_1].
- Hypoxanthine + 5-Phospho-alpha-D-ribose 1-diphosphate → IMP + Diphosphate in the cytosol. Hypoxanthine phosphoribosyltransferase (Hypoxanthine) (EC 2.4.2.8), encoded by ACWM3M_RS18215 [WP_033296628_1] or hpt [WP_033296979_1].
- H2O + Nicotinamide adenine dinucleotide + Xanthine → H+ + Nicotinamide adenine dinucleotide - reduced + Urate in the cytosol. Xanthine dehydrogenase (EC 1.17.1.4), encoded by ACWM3M_RS06300 [WP_033300284_1] or ACWM3M_RS09200 [WP_033304157_1] or ACWM3M_RS32380 [WP_033304768_1].
- 5-Phospho-alpha-D-ribose 1-diphosphate + Xanthine → Diphosphate + Xanthosine 5'-phosphate in the cytosol. Xanthine phosphoribosyltransferase (EC 2.4.2.8), encoded by ACWM3M_RS18215 [WP_033296628_1].
- H2O + Xanthosine 5'-phosphate → Phosphate + Xanthosine in the cytosol. 5'-nucleotidase (XMP) (EC 3.1.3.5), encoded by ACWM3M_RS26205 [WP_033303192_1].
- GTP + H+ + H2O → Ammonium + XTP in the cytosol. GTP amine hydrolysis (spontaneous), spontaneous (no gene).
- H2O + XTP → H+ + Diphosphate + Xanthosine 5'-phosphate in the cytosol. Nucleoside triphosphate pyrophosphorylase (xtp) (EC 3.6.1.66), encoded by rdgB [WP_033298973_1].
- GTP → 3',5'-Cyclic GMP + Diphosphate in the cytosol. Guanylate cyclase (EC 4.6.1.2), encoded by ACWM3M_RS06740 [WP_033300171_1].
- 3',5'-Cyclic GMP + H2O → GMP + H+ in the cytosol. 3',5'-cyclic-nucleotide phosphodiesterase (EC 3.1.4.35), encoded by ACWM3M_RS32820 [WP_078598364_1].
- H2O + 5-Phosphoguanylyl(3->5)guanosine → 2 GMP + H+ in the cytosol. Linear diguanylate phosphodiesterase, no gene assigned.
- ATP + GDP ⇌ ADP + GTP in the cytosol. Nucleoside-diphosphate kinase (ATP:GDP) (EC 2.7.4.6), encoded by ndk [WP_033299402_1].
- ATP + UDP ⇌ ADP + UTP in the cytosol. Nucleoside-diphosphate kinase (ATP:UDP) (EC 2.7.4.6), encoded by ndk [WP_033299402_1].
- H2O + UTP → H+ + Diphosphate + UMP in the cytosol. Nucleoside triphosphate pyrophosphorylase (utp) (EC 3.6.1.8), encoded by ACWM3M_RS20480 [WP_033305124_1].
- ATP + H+ + Nicotinate D-ribonucleotide ⇌ Deamino-NAD+ + Diphosphate in the cytosol. Nicotinate-nucleotide adenylyltransferase (EC 2.7.7.18), encoded by ACWM3M_RS26965 [WP_033305769_1] or nadD [WP_051710180_1].
- H2O + Xanthosine 5'-phosphate → Phosphate + Xanthosine in the periplasm. 5'-nucleotidase (XMP) (EC 3.1.3.5), encoded by ACWM3M_RS15855 [WP_033297073_1].
- H2O + IMP → Inosine + Phosphate in the periplasm. 5'-nucleotidase (IMP) (EC 3.1.3.5), encoded by ACWM3M_RS15855 [WP_033297073_1].
- H2O + UMP → Phosphate + Uridine in the periplasm. 5'-nucleotidase (UMP) (EC 3.1.3.5), encoded by ACWM3M_RS15855 [WP_033297073_1].
- DCMP + H2O → Deoxycytidine + Phosphate in the periplasm. 5'-nucleotidase (dCMP) (EC 3.1.3.89), encoded by ACWM3M_RS15855 [WP_033297073_1].
- CMP + H2O → Cytidine + Phosphate in the cytosol. 5'-nucleotidase (CMP) (EC 3.1.3.91), encoded by ACWM3M_RS26205 [WP_033303192_1].
- Cytidine + H+ + H2O → Ammonium + Uridine in the cytosol. Cytidine deaminase (EC 3.5.4.5), encoded by ACWM3M_RS13015 [WP_033297807_1].
- ATP + Cytidine → ADP + CMP + H+ in the cytosol. ATP:cytidine 5'-phosphotransferase (EC 2.7.1.48), encoded by ACWM3M_RS06775 [WP_033300163_1].
- Cytidine + GTP → CMP + GDP + H+ in the cytosol. Cytidine kinase (GTP) (EC 2.7.1.48), encoded by ACWM3M_RS06775 [WP_033300163_1].
- CMP + H2O → Cytidine + Phosphate in the periplasm. 5'-nucleotidase (CMP) (EC 3.1.3.91), encoded by ACWM3M_RS15855 [WP_033297073_1].
- DTMP + H2O → Phosphate + Thymidine in the periplasm. 5'-nucleotidase (dTMP) (EC 3.1.3.89), encoded by ACWM3M_RS15855 [WP_033297073_1].
- DAMP + H2O → Deoxyadenosine + Phosphate in the periplasm. 5'-nucleotidase (dAMP) (EC 3.1.3.89), encoded by ACWM3M_RS15855 [WP_033297073_1].
- AMP + H2O → Adenosine + Phosphate in the cytosol. 5'-nucleotidase (AMP) (EC 3.1.3.5), encoded by ACWM3M_RS26205 [WP_033303192_1].
- Adenosine + H+ + H2O → Inosine + Ammonium in the cytosol. Adenosine deaminase (EC 3.5.4.4), encoded by ACWM3M_RS12965 [WP_033297821_1] or ACWM3M_RS09400 [WP_033304098_1] or ACWM3M_RS23570 [WP_033305660_1].
- Adenosine + ATP → ADP + AMP + H+ in the cytosol. Adenosine kinase (EC 2.7.1.74), encoded by ACWM3M_RS13775 [WP_033297609_1] or ACWM3M_RS25400 [WP_033299964_1].
- AMP + H2O → Adenosine + Phosphate in the periplasm. 5'-nucleotidase (AMP) (EC 3.1.3.5), encoded by ACWM3M_RS15855 [WP_033297073_1].
- DGMP + H2O → Deoxyguanosine + Phosphate in the periplasm. 5'-nucleotidase (dGMP) (EC 3.1.3.89), encoded by ACWM3M_RS15855 [WP_033297073_1].
- GMP + H2O → Guanosine + Phosphate in the periplasm. 5'-nucleotidase (GMP) (EC 3.1.3.5), encoded by ACWM3M_RS15855 [WP_033297073_1].
- GTP + H2O → GDP + H+ + Phosphate in the cytosol. Nucleoside-triphosphatase (GTP) (EC 3.6.5.6), encoded by rsgA [WP_033298172_1] or rsgA [WP_033300255_1].
- GTP + H2O → GMP + H+ + Diphosphate in the cytosol. Nucleoside triphosphate pyrophosphorylase (gtp) (EC 3.6.1.8), encoded by ACWM3M_RS20480 [WP_033305124_1].
- ATP + H2O → AMP + H+ + Diphosphate in the cytosol. Nucleoside triphosphate pyrophosphorylase (atp) (EC 3.6.1.8), encoded by ACWM3M_RS20480 [WP_033305124_1].
- GTP + H2O → Guanosine + Inorganic triphosphate in the cytosol. Nucleoside triphosphate tripolyhydrolase, encoded by ACWM3M_RS23780 [WP_033299564_1].
- ADP + Reduced thioredoxin → DADP + H2O + Oxidized thioredoxin in the cytosol. Ribonucleoside-diphosphate reductase (ADP) (EC 1.17.4.1), encoded by trxA [WP_033296772_1] or trxA [WP_033302855_1] or ACWM3M_RS08745 [WP_033305248_1] or (ACWM3M_RS11565 [WP_033298190_1] and ACWM3M_RS11560 [WP_033298191_1]).
- ATP + DAMP ⇌ ADP + DADP in the cytosol. Deoxyadenylate kinase (EC 2.7.4.3), encoded by ACWM3M_RS17305 [WP_033296780_1] or ACWM3M_RS13775 [WP_033297609_1] or ACWM3M_RS01380 [WP_051710123_1].
- ATP + DADP ⇌ ADP + DATP in the cytosol. Nucleoside-diphosphate kinase (ATP:dADP) (EC 2.7.4.6), encoded by ndk [WP_033299402_1].
- DATP + H2O → DAMP + H+ + Diphosphate in the cytosol. Nucleoside triphosphate pyrophosphorylase (datp) (EC 3.6.1.19), encoded by ACWM3M_RS20480 [WP_033305124_1].
- DAMP + H2O → Deoxyadenosine + Phosphate in the cytosol. 5'-nucleotidase (dAMP) (EC 3.1.3.89), encoded by ACWM3M_RS26205 [WP_033303192_1].
- Deoxyadenosine + H+ + H2O → Deoxyinosine + Ammonium in the cytosol. Deoxyadenosine deaminase (EC 3.5.4.4), encoded by ACWM3M_RS09400 [WP_033304098_1] or ACWM3M_RS23570 [WP_033305660_1].
- GDP + Reduced thioredoxin → DGDP + H2O + Oxidized thioredoxin in the cytosol. Ribonucleoside-diphosphate reductase (GDP) (EC 1.17.4.1), encoded by trxA [WP_033296772_1] or trxA [WP_033302855_1] or ACWM3M_RS08745 [WP_033305248_1] or (ACWM3M_RS11565 [WP_033298190_1] and ACWM3M_RS11560 [WP_033298191_1]).
- ATP + DGMP ⇌ ADP + DGDP in the cytosol. Deoxyguanylate kinase (dGMP:ATP) (EC 2.7.4.8), encoded by gmk [WP_051709907_1].
- ATP + DGDP ⇌ ADP + DGTP in the cytosol. Nucleoside-diphosphate kinase (ATP:dGDP) (EC 2.7.4.6), encoded by ndk [WP_033299402_1].
- DGTP + H2O → DGMP + H+ + Diphosphate in the cytosol. Nucleoside triphosphate pyrophosphorylase (dgtp) (EC 3.6.1.19), encoded by ACWM3M_RS20480 [WP_033305124_1].
- DGMP + H2O → Deoxyguanosine + Phosphate in the cytosol. 5'-nucleotidase (dGMP) (EC 3.1.3.89), encoded by ACWM3M_RS26205 [WP_033303192_1].
- DGTP + H2O → Deoxyguanosine + Inorganic triphosphate in the cytosol. Nucleoside triphosphate tripolyhydrolase (EC 3.1.5.1), encoded by ACWM3M_RS23780 [WP_033299564_1].
- Reduced thioredoxin + UDP → DUDP + H2O + Oxidized thioredoxin in the cytosol. Ribonucleoside-diphosphate reductase (UDP) (EC 1.17.4.1), encoded by trxA [WP_033296772_1] or trxA [WP_033302855_1] or ACWM3M_RS08745 [WP_033305248_1] or (ACWM3M_RS11565 [WP_033298190_1] and ACWM3M_RS11560 [WP_033298191_1]).
- ATP + DTMP ⇌ ADP + DTDP in the cytosol. DTMP kinase (EC 2.7.4.9), encoded by tmk [WP_051709049_1].
- ATP + DTDP ⇌ ADP + DTTP in the cytosol. Nucleoside-diphosphate kinase (ATP:dTDP) (EC 2.7.4.6), encoded by ndk [WP_033299402_1].
- DTTP + H2O → DTMP + H+ + Diphosphate in the cytosol. Nucleoside triphosphate pyrophosphorylase (dttp) (EC 3.6.1.19), encoded by ACWM3M_RS20480 [WP_033305124_1].
- DTMP + H2O → Phosphate + Thymidine in the cytosol. 5'-nucleotidase (dTMP) (EC 3.1.3.89), encoded by ACWM3M_RS26205 [WP_033303192_1] or ACWM3M_RS09845 [WP_033303992_1] or ACWM3M_RS31640 [WP_033305410_1].
- ATP + Thymidine → ADP + DTMP + H+ in the cytosol. Thymidine kinase (ATP:thymidine) (EC 2.7.1.21), encoded by ACWM3M_RS08570 [WP_033305230_1].

Genes: ACWM3M_RS26205, ACWM3M_RS12965, ACWM3M_RS09400, ACWM3M_RS23570, ACWM3M_RS13775, ACWM3M_RS01380, ACWM3M_RS12830, ACWM3M_RS06740, ACWM3M_RS25400, ACWM3M_RS12195, ACWM3M_RS24460, ACWM3M_RS28615, ACWM3M_RS31740, ACWM3M_RS27575, ACWM3M_RS27525, ACWM3M_RS29095, tadA, ACWM3M_RS06935, ACWM3M_RS14085, ACWM3M_RS13015, ACWM3M_RS06775, cmk, ACWM3M_RS17305, dcd, gmk, WP_033297830.1, ACWM3M_RS12820, ACWM3M_RS10295, ACWM3M_RS22000, ACWM3M_RS22800, ACWM3M_RS22805, ACWM3M_RS24415, ACWM3M_RS02170, ACWM3M_RS02555, tmk, ACWM3M_RS08570, dut, ACWM3M_RS20480, ACWM3M_RS29100, ACWM3M_RS18215, ACWM3M_RS06300, ACWM3M_RS09200, hpt, ndk, ACWM3M_RS26965, nadD, ACWM3M_RS09845, ACWM3M_RS31640, ACWM3M_RS15855, rsgA, rdgB, ACWM3M_RS15595, ACWM3M_RS23780, ACWM3M_RS32820, ACWM3M_RS12890, trxA, ACWM3M_RS08745, ACWM3M_RS11565, ACWM3M_RS11560, ACWM3M_RS13010, pyrH, upp, pyrR, ACWM3M_RS32380